Organism: Brassica oleracea
Source: MapMan bin assignment (PLAZA 5.0)

Component (2):
BolC8t52681H, BolC5t29202H

Component (1):
BolC3t17015H

MapMan bin: Chromatin organisation > DNA methylation > RNA-independent DNA methylation > BRAT1-BRP1 anti-silencing regulator complex
Identifier: 12.5.2.6
Parent bin: Chromatin organisation > DNA methylation > RNA-independent DNA methylation
Child terms with annotated genes: Chromatin organisation > DNA methylation > RNA-independent DNA methylation > BRAT1-BRP1 anti-silencing regulator complex > component BRAT1 (2); Chromatin organisation > DNA methylation > RNA-independent DNA methylation > BRAT1-BRP1 anti-silencing regulator complex > component BRP1 (1)
